One subsystem of Gut microbiome atlas model msp_0849, a genome-scale metabolic model of unclassified Alistipes (metagenomic species pangenome msp_0849): 8 reactions.
The model file names no subsystems; reactions are grouped by the subsystem or pathway that their identifiers have in BiGG, VMH, KEGG or MetaCyc, so a group may be only a fragment of its pathway.

reaction | equation | compartment | EC | gene rule | PMID
UDP-N-acetylmuramoyl-L-alanyl-D-glutamyl-L-lysine:alanyl-D-alanine | ATP + Ala-Ala + UDP-N-acetylmuramoyl-L-alanyl-D-glutamyl-L-lysine → ADP + Phosphate + H+ + UDP-N-acetylmuramoyl-L-alanyl-D-glutamyl-L-lysyl-D-alanyl-D-alanine | cytosol | 6.3.2.10 | - | -
UDP-N-acetylmuramoyl-L-alanyl-D-glutamyl-L-lysine:alanyl-D-alanine | ATP + Ala-Ala + UDP-N-acetylmuramoyl-L-alanyl-gamma-D-glutamyl-L-lysine → ADP + Phosphate + H+ + UDPMurAc(oyl-L-Ala-D-gamma-Glu-L-Lys-D-Ala-D-Ala) | cytosol | 6.3.2.10 | - | -
UDPMurAc(oyl-L-Ala-D-gamma-Glu-L-Lys-D-Ala-D-Ala):undecaprenyl- | Undecaprenylphosphate + UDPMurAc(oyl-L-Ala-D-gamma-Glu-L-Lys-D-Ala-D-Ala) ⇌ UMP + MurAc(oyl-L-Ala-D-gamma-Glu-L-Lys-D-Ala-D-Ala)-diphospho- undecaprenol | cytosol | 2.7.8.13 | - | -
UDPMurAc(oyl-L-Ala-D-gamma-Glu-L-Lys-D-Ala-D-Ala):undecaprenyl- | Undecaprenylphosphate + UDP-N-acetylmuramoyl-L-alanyl-D-glutamyl-6-carboxy-L-lysyl-D-alanyl- D-alanine ⇌ UMP + Undecaprenyl-diphospho-N-acetylmuramoyl-L-alanyl-D-glutamyl-meso-2-6-diaminopimeloyl-D-alanyl-D-alanine | cytosol | 2.7.8.13 | - | -
UDP-N-acetylglucosamine-N-acetylmuramyl-(pentapeptide)pyrophosphoryl-undecaprenol N-acetylglucosamine transferase | UDP-N-acetylglucosamine + Undecaprenyl-diphospho-N-acetylmuramoyl-L-alanyl-D-glutamyl-meso-2-6-diaminopimeloyl-D-alanyl-D-alanine ⇌ UDP + Undecaprenyl-diphospho-N-acetylmuramoyl--N-acetylglucosamine-L-ala-D-glu-meso-2-6-diaminopimeloyl-D-ala-D-ala | cytosol | 2.4.1.227 | - | -
UDP-N-acetylglucosamine-N-acetylmuramyl-(pentapeptide)pyrophosphoryl-undecaprenol N-acetylglucosamine transferase | UDP-N-acetylglucosamine + MurAc(oyl-L-Ala-D-gamma-Glu-L-Lys-D-Ala-D-Ala)-diphospho- undecaprenol ⇌ UDP + Undecaprenyl-diphospho-N-acetylmuramoyl-(N-acetylglucosamine)-L-alanyl-gamma-D-glutamyl-L-lysyl-D-alanyl-D-alanine | cytosol | 2.4.1.227 | - | -
Undecaprenyl-diphospho-N-acetylmuramoyl-(N-acetylglucosamine)- | ATP + NH3 + Undecaprenyl-diphospho-N-acetylmuramoyl-(N-acetylglucosamine)-L-alanyl-gamma-D-glutamyl-L-lysyl-D-alanyl-D-alanine → ADP + Phosphate + H+ + Undecaprenyl-diphospho-N-acetylmuramoyl-(N-acetylglucosamine)-L-alanyl-D-isoglutaminyl-L-lysyl-D-alanyl-D-alanine | cytosol | 6.3.1.2 | - | -
Undecaprenyl-diphosphate phosphohydrolase | H2O + Bactoprenyl diphosphate → Phosphate + H+ + Undecaprenylphosphate | cytosol | 3.6.1.27 | - | -

Subsystem: Peptidoglycan biosynthesis